Organism: Rhodococcus wratislaviensis NBRC 100605. Proteins placed by automatic annotation (unreviewed entries).

Member: glutamate--cysteine ligase (EC 6.3.2.2). Genes: gshA (RW1_095_03120, X0QGJ4), gshA (RW1_100_00060, X0QKY2)
  L-cysteine + L-glutamate + ATP = gamma-L-glutamyl-L-cysteine + ADP + phosphate + H(+) [RHEA:13285]
Member: L-histidine N(alpha)-methyltransferase (EC 2.1.1.44). Genes: egtD (RW1_095_03150, X0RHX9)
  L-histidine + 3 S-adenosyl-L-methionine = hercynine + 3 S-adenosyl-L-homocysteine + 3 H(+) [RHEA:38471]
Member: gamma-glutamyl hercynylcysteine S-oxide synthase (EC 1.14.99.50). Genes: egtB (RW1_095_03130, X0Q3C7)
  gamma-L-glutamyl-L-cysteine + hercynine + O2 = gamma-L-glutamyl-hercynylcysteine S-oxide + H2O [RHEA:42672]
Member: gamma-glutamyl hercynylcysteine S-oxide hydrolase (EC 3.5.1.118). Genes: egtC (RW1_095_03140, X0Q350)
  gamma-L-glutamyl-hercynylcysteine S-oxide + H2O = S-(hercyn-2-yl)-L-cysteine S-oxide + L-glutamate [RHEA:42684]
Member: hercynylcysteine S-oxide lyase (EC 4.4.1.36). Genes: egtE (RW1_095_03110, X0QIJ1)
  S-(hercyn-2-yl)-L-cysteine S-oxide + AH2 + H(+) = ergothioneine + pyruvate + A + NH4(+) [RHEA:42688]

Pathway: ergothioneine biosynthesis (amino-acid biosynthesis) in Rhodococcus wratislaviensis NBRC 100605.
